D-gluconate degradation in Echinococcus multilocularis

Class: Carbohydrate acid metabolism. Proteins placed by automatic annotation (unreviewed entries).

Member: gluconokinase (EC 2.7.1.12). Genes: EmuJ_000717300 (A0A068Y4B4)
  D-gluconate + ATP = 6-phospho-D-gluconate + ADP + H(+) [RHEA:19433]
